# RNA processing

Organism: Calamus simplicifolius
Source: MapMan bin assignment (PLAZA 5.0)

RNA processing > RNA 5'-end capping (9):
CALSI_Maker00021479, CALSI_Maker00018651, CALSI_Maker00006462, CALSI_Maker00008348, CALSI_Maker00013672, CALSI_Maker00000571, CALSI_Maker00031116, CALSI_Maker00032689, CALSI_Maker00009151

RNA processing > messenger ribonucleoparticle (mRNP) export (37):
CALSI_Maker00030684, CALSI_Maker00023260, CALSI_Maker00049994, CALSI_Maker00001379, CALSI_Maker00039074, CALSI_Maker00021233, CALSI_Maker00029237, CALSI_Maker00048996, CALSI_Maker00001211, CALSI_Maker00004728, CALSI_Maker00043554, CALSI_Maker00018422, CALSI_Maker00018681, CALSI_Maker00043882, CALSI_Maker00049148, CALSI_Maker00020050, CALSI_Maker00021474, CALSI_Maker00034600, CALSI_Maker00050047, CALSI_Maker00015517, CALSI_Maker00025546, CALSI_Maker00045544, CALSI_Maker00025577, CALSI_Maker00011141, CALSI_Maker00022228,
CALSI_Maker00009397, CALSI_Maker00049829, CALSI_Maker00033841, CALSI_Maker00035406, CALSI_Maker00049826, CALSI_Maker00035570, CALSI_Maker00004105, CALSI_Maker00049849, CALSI_Maker00033408, CALSI_Maker00039452, CALSI_Maker00027465, CALSI_Maker00000642

RNA processing > organelle machinery (170):
CALSI_Maker00000178, CALSI_Maker00000970, CALSI_Maker00001450, CALSI_Maker00001718, CALSI_Maker00001987, CALSI_Maker00002300, CALSI_Maker00002369, CALSI_Maker00002728, CALSI_Maker00002843, CALSI_Maker00003065, CALSI_Maker00003398, CALSI_Maker00003754, CALSI_Maker00003912, CALSI_Maker00004260, CALSI_Maker00004425, CALSI_Maker00004426, CALSI_Maker00004452, CALSI_Maker00004455, CALSI_Maker00004472, CALSI_Maker00004926, CALSI_Maker00005973, CALSI_Maker00006169, CALSI_Maker00006200, CALSI_Maker00006325, CALSI_Maker00006371,
CALSI_Maker00007278, CALSI_Maker00008136, CALSI_Maker00008169, CALSI_Maker00009157, CALSI_Maker00009289, CALSI_Maker00009857, CALSI_Maker00010104, CALSI_Maker00010207, CALSI_Maker00010348, CALSI_Maker00010583, CALSI_Maker00010624, CALSI_Maker00010755, CALSI_Maker00011172, CALSI_Maker00011821, CALSI_Maker00011981, CALSI_Maker00012245, CALSI_Maker00012303, CALSI_Maker00012490, CALSI_Maker00013997, CALSI_Maker00014020, CALSI_Maker00014203, CALSI_Maker00014365, CALSI_Maker00014373, CALSI_Maker00014690, CALSI_Maker00015267,
CALSI_Maker00015385, CALSI_Maker00015994, CALSI_Maker00016323, CALSI_Maker00016409, CALSI_Maker00016651, CALSI_Maker00017216, CALSI_Maker00017862, CALSI_Maker00018764, CALSI_Maker00018792, CALSI_Maker00018851, CALSI_Maker00018852, CALSI_Maker00018893, CALSI_Maker00019586, CALSI_Maker00019923, CALSI_Maker00020333, CALSI_Maker00020363, CALSI_Maker00020802, CALSI_Maker00021033, CALSI_Maker00021778, CALSI_Maker00021814, CALSI_Maker00022549, CALSI_Maker00022552, CALSI_Maker00022941, CALSI_Maker00023378, CALSI_Maker00023722,
CALSI_Maker00024445, CALSI_Maker00025104, CALSI_Maker00025114, CALSI_Maker00025126, CALSI_Maker00025153, CALSI_Maker00025626, CALSI_Maker00025672, CALSI_Maker00025848, CALSI_Maker00026078, CALSI_Maker00026533, CALSI_Maker00026606, CALSI_Maker00026793, CALSI_Maker00026933, CALSI_Maker00026988, CALSI_Maker00027264, CALSI_Maker00028103, CALSI_Maker00028187, CALSI_Maker00028262, CALSI_Maker00028332, CALSI_Maker00028776, CALSI_Maker00029069, CALSI_Maker00029139, CALSI_Maker00029333, CALSI_Maker00029416, CALSI_Maker00030054,
CALSI_Maker00030140, CALSI_Maker00030204, CALSI_Maker00030205, CALSI_Maker00030634, CALSI_Maker00031173, CALSI_Maker00031635, CALSI_Maker00033063, CALSI_Maker00033227, CALSI_Maker00033471, CALSI_Maker00033654, CALSI_Maker00034919, CALSI_Maker00035519, CALSI_Maker00036105, CALSI_Maker00036188, CALSI_Maker00036199, CALSI_Maker00036210, CALSI_Maker00036251, CALSI_Maker00036793, CALSI_Maker00037056, CALSI_Maker00037134, CALSI_Maker00037513, CALSI_Maker00037819, CALSI_Maker00037907, CALSI_Maker00038339, CALSI_Maker00038396,
CALSI_Maker00038490, CALSI_Maker00038557, CALSI_Maker00038677, CALSI_Maker00038874, CALSI_Maker00039063, CALSI_Maker00039234, CALSI_Maker00039245, CALSI_Maker00039701, CALSI_Maker00040057, CALSI_Maker00040060, CALSI_Maker00040277, CALSI_Maker00040334, CALSI_Maker00040536, CALSI_Maker00040836, CALSI_Maker00041224, CALSI_Maker00041553, CALSI_Maker00041585, CALSI_Maker00041586, CALSI_Maker00041792, CALSI_Maker00041944, CALSI_Maker00041950, CALSI_Maker00042036, CALSI_Maker00042270, CALSI_Maker00042677, CALSI_Maker00042703,
CALSI_Maker00043240, CALSI_Maker00043376, CALSI_Maker00043481, CALSI_Maker00043871, CALSI_Maker00044549, CALSI_Maker00044631, CALSI_Maker00044956, CALSI_Maker00046142, CALSI_Maker00046198, CALSI_Maker00046339, CALSI_Maker00046892, CALSI_Maker00047024, CALSI_Maker00047052, CALSI_Maker00047585, CALSI_Maker00047866, CALSI_Maker00047965, CALSI_Maker00048757, CALSI_Maker00048938, CALSI_Maker00049128, CALSI_Maker00050535

RNA processing > pre-mRNA splicing (212):
CALSI_Maker00000019 CALSI_Maker00000033 CALSI_Maker00000201 CALSI_Maker00000222 CALSI_Maker00000445 CALSI_Maker00000608 CALSI_Maker00000776 CALSI_Maker00001157 CALSI_Maker00001241 CALSI_Maker00001573 CALSI_Maker00001625 CALSI_Maker00001898 CALSI_Maker00001903 CALSI_Maker00002055 CALSI_Maker00002733 CALSI_Maker00003200 CALSI_Maker00003483 CALSI_Maker00003574 CALSI_Maker00003876 CALSI_Maker00004160 CALSI_Maker00004193 CALSI_Maker00004450 CALSI_Maker00004471 CALSI_Maker00004478 CALSI_Maker00004518
CALSI_Maker00004520 CALSI_Maker00004575 CALSI_Maker00005230 CALSI_Maker00005266 CALSI_Maker00005372 CALSI_Maker00005747 CALSI_Maker00005914 CALSI_Maker00005930 CALSI_Maker00006092 CALSI_Maker00006659 CALSI_Maker00006763 CALSI_Maker00007383 CALSI_Maker00008503 CALSI_Maker00009062 CALSI_Maker00009077 CALSI_Maker00009425 CALSI_Maker00009492 CALSI_Maker00010156 CALSI_Maker00010164 CALSI_Maker00010286 CALSI_Maker00010422 CALSI_Maker00010595 CALSI_Maker00010994 CALSI_Maker00011744 CALSI_Maker00011939
CALSI_Maker00011958 CALSI_Maker00012096 CALSI_Maker00012446 CALSI_Maker00012478 CALSI_Maker00012647 CALSI_Maker00012684 CALSI_Maker00013133 CALSI_Maker00013269 CALSI_Maker00013677 CALSI_Maker00014047 CALSI_Maker00014340 CALSI_Maker00014667 CALSI_Maker00014731 CALSI_Maker00015020 CALSI_Maker00015314 CALSI_Maker00015345 CALSI_Maker00016039 CALSI_Maker00016474 CALSI_Maker00016831 CALSI_Maker00017340 CALSI_Maker00017415 CALSI_Maker00017625 CALSI_Maker00017874 CALSI_Maker00018014 CALSI_Maker00018348
CALSI_Maker00018632 CALSI_Maker00019050 CALSI_Maker00019197 CALSI_Maker00019258 CALSI_Maker00019432 CALSI_Maker00020574 CALSI_Maker00020629 CALSI_Maker00020663 CALSI_Maker00021131 CALSI_Maker00021275 CALSI_Maker00021521 CALSI_Maker00021609 CALSI_Maker00021680 CALSI_Maker00021841 CALSI_Maker00021972 CALSI_Maker00022199 CALSI_Maker00022883 CALSI_Maker00022885 CALSI_Maker00024138 CALSI_Maker00024209 CALSI_Maker00024620 CALSI_Maker00025002 CALSI_Maker00025478 CALSI_Maker00026115 CALSI_Maker00027329
CALSI_Maker00027344 CALSI_Maker00027716 CALSI_Maker00027732 CALSI_Maker00027890 CALSI_Maker00028143 CALSI_Maker00028299 CALSI_Maker00028773 CALSI_Maker00029129 CALSI_Maker00029161 CALSI_Maker00029517 CALSI_Maker00029710 CALSI_Maker00029713 CALSI_Maker00030148 CALSI_Maker00031483 CALSI_Maker00031952 CALSI_Maker00032138 CALSI_Maker00032503 CALSI_Maker00032544 CALSI_Maker00032545 CALSI_Maker00032671 CALSI_Maker00033089 CALSI_Maker00033255 CALSI_Maker00033409 CALSI_Maker00033522 CALSI_Maker00033578
CALSI_Maker00033702 CALSI_Maker00033820 CALSI_Maker00034053 CALSI_Maker00034298 CALSI_Maker00034663 CALSI_Maker00034828 CALSI_Maker00035079 CALSI_Maker00035095 CALSI_Maker00035152 CALSI_Maker00035375 CALSI_Maker00035996 CALSI_Maker00036276 CALSI_Maker00036327 CALSI_Maker00036882 CALSI_Maker00037102 CALSI_Maker00037912 CALSI_Maker00037949 CALSI_Maker00037952 CALSI_Maker00038181 CALSI_Maker00038522 CALSI_Maker00038596 CALSI_Maker00038638 CALSI_Maker00038715 CALSI_Maker00039452 CALSI_Maker00039643
CALSI_Maker00039757 CALSI_Maker00039825 CALSI_Maker00039857 CALSI_Maker00040078 CALSI_Maker00040086 CALSI_Maker00040088 CALSI_Maker00040100 CALSI_Maker00040430 CALSI_Maker00040493 CALSI_Maker00040501 CALSI_Maker00040575 CALSI_Maker00040786 CALSI_Maker00040791 CALSI_Maker00040798 CALSI_Maker00040960 CALSI_Maker00040985 CALSI_Maker00041112 CALSI_Maker00041314 CALSI_Maker00041326 CALSI_Maker00041348 CALSI_Maker00041454 CALSI_Maker00041505 CALSI_Maker00041512 CALSI_Maker00041867 CALSI_Maker00042129
CALSI_Maker00042493 CALSI_Maker00042521 CALSI_Maker00042811 CALSI_Maker00042884 CALSI_Maker00042980 CALSI_Maker00043050 CALSI_Maker00043302 CALSI_Maker00043648 CALSI_Maker00043772 CALSI_Maker00044249 CALSI_Maker00044468 CALSI_Maker00044893 CALSI_Maker00045307 CALSI_Maker00045458 CALSI_Maker00045537 CALSI_Maker00045786 CALSI_Maker00045964 CALSI_Maker00046687 CALSI_Maker00046766 CALSI_Maker00046779 CALSI_Maker00046962 CALSI_Maker00047238 CALSI_Maker00047259 CALSI_Maker00047269 CALSI_Maker00047282
CALSI_Maker00047398 CALSI_Maker00047484 CALSI_Maker00047573 CALSI_Maker00048307 CALSI_Maker00048329 CALSI_Maker00048623 CALSI_Maker00049252 CALSI_Maker00049855 CALSI_Maker00049932 CALSI_Maker00049941 CALSI_Maker00050295 CALSI_Maker00051190

RNA processing > RNA 3'-end processing (69):
CALSI_Maker00001906, CALSI_Maker00002009, CALSI_Maker00002398, CALSI_Maker00002412, CALSI_Maker00003464, CALSI_Maker00005350, CALSI_Maker00005542, CALSI_Maker00006730, CALSI_Maker00006733, CALSI_Maker00008471, CALSI_Maker00008540, CALSI_Maker00009418, CALSI_Maker00009427, CALSI_Maker00009550, CALSI_Maker00012466, CALSI_Maker00014644, CALSI_Maker00015416, CALSI_Maker00016866, CALSI_Maker00017225, CALSI_Maker00017365, CALSI_Maker00018385, CALSI_Maker00018389, CALSI_Maker00020028, CALSI_Maker00020287, CALSI_Maker00020973,
CALSI_Maker00021722, CALSI_Maker00022779, CALSI_Maker00023444, CALSI_Maker00024159, CALSI_Maker00026726, CALSI_Maker00026901, CALSI_Maker00027123, CALSI_Maker00027316, CALSI_Maker00029016, CALSI_Maker00029879, CALSI_Maker00030095, CALSI_Maker00030169, CALSI_Maker00031007, CALSI_Maker00031197, CALSI_Maker00031462, CALSI_Maker00032625, CALSI_Maker00033474, CALSI_Maker00033787, CALSI_Maker00035402, CALSI_Maker00037240, CALSI_Maker00037395, CALSI_Maker00038766, CALSI_Maker00038999, CALSI_Maker00039079, CALSI_Maker00039080,
CALSI_Maker00039795, CALSI_Maker00040325, CALSI_Maker00042771, CALSI_Maker00042788, CALSI_Maker00042832, CALSI_Maker00043088, CALSI_Maker00043289, CALSI_Maker00043713, CALSI_Maker00043740, CALSI_Maker00044093, CALSI_Maker00045202, CALSI_Maker00046543, CALSI_Maker00046768, CALSI_Maker00046897, CALSI_Maker00047324, CALSI_Maker00047332, CALSI_Maker00048828, CALSI_Maker00049016, CALSI_Maker00050377

RNA processing > RNA surveillance (59):
CALSI_Maker00021768, CALSI_Maker00025915, CALSI_Maker00007572, CALSI_Maker00030739, CALSI_Maker00008708, CALSI_Maker00013725, CALSI_Maker00004577, CALSI_Maker00022449, CALSI_Maker00042416, CALSI_Maker00016504, CALSI_Maker00007837, CALSI_Maker00050696, CALSI_Maker00042144, CALSI_Maker00010301, CALSI_Maker00027767, CALSI_Maker00035821, CALSI_Maker00030748, CALSI_Maker00006944, CALSI_Maker00007522, CALSI_Maker00022184, CALSI_Maker00018629, CALSI_Maker00013568, CALSI_Maker00046196, CALSI_Maker00039879, CALSI_Maker00049834,
CALSI_Maker00050879, CALSI_Maker00039549, CALSI_Maker00003439, CALSI_Maker00029481, CALSI_Maker00016879, CALSI_Maker00035046, CALSI_Maker00013578, CALSI_Maker00016408, CALSI_Maker00012195, CALSI_Maker00026250, CALSI_Maker00019242, CALSI_Maker00001767, CALSI_Maker00015574, CALSI_Maker00009541, CALSI_Maker00028820, CALSI_Maker00017950, CALSI_Maker00006801, CALSI_Maker00033544, CALSI_Maker00016095, CALSI_Maker00015336, CALSI_Maker00017585, CALSI_Maker00005396, CALSI_Maker00005429, CALSI_Maker00045396, CALSI_Maker00008159,
CALSI_Maker00006354, CALSI_Maker00046688, CALSI_Maker00013996, CALSI_Maker00024206, CALSI_Maker00024668, CALSI_Maker00040741, CALSI_Maker00046310, CALSI_Maker00047598, CALSI_Maker00010635

RNA processing > RNA modification (122):
CALSI_Maker00000188, CALSI_Maker00000327, CALSI_Maker00000370, CALSI_Maker00002337, CALSI_Maker00004147, CALSI_Maker00004212, CALSI_Maker00004623, CALSI_Maker00005117, CALSI_Maker00005159, CALSI_Maker00005368, CALSI_Maker00005704, CALSI_Maker00005794, CALSI_Maker00005876, CALSI_Maker00006504, CALSI_Maker00006509, CALSI_Maker00006634, CALSI_Maker00007341, CALSI_Maker00007906, CALSI_Maker00008165, CALSI_Maker00008492, CALSI_Maker00008624, CALSI_Maker00009024, CALSI_Maker00009147, CALSI_Maker00009281, CALSI_Maker00009614,
CALSI_Maker00009635, CALSI_Maker00009710, CALSI_Maker00009850, CALSI_Maker00010040, CALSI_Maker00010236, CALSI_Maker00010790, CALSI_Maker00010925, CALSI_Maker00011266, CALSI_Maker00012182, CALSI_Maker00012494, CALSI_Maker00012619, CALSI_Maker00012664, CALSI_Maker00013600, CALSI_Maker00015013, CALSI_Maker00015068, CALSI_Maker00015110, CALSI_Maker00015332, CALSI_Maker00015668, CALSI_Maker00016210, CALSI_Maker00017377, CALSI_Maker00017595, CALSI_Maker00019722, CALSI_Maker00020216, CALSI_Maker00020389, CALSI_Maker00020861,
CALSI_Maker00020898, CALSI_Maker00020906, CALSI_Maker00021247, CALSI_Maker00021750, CALSI_Maker00022297, CALSI_Maker00023673, CALSI_Maker00023758, CALSI_Maker00024857, CALSI_Maker00024858, CALSI_Maker00025262, CALSI_Maker00026001, CALSI_Maker00026137, CALSI_Maker00027367, CALSI_Maker00027407, CALSI_Maker00028038, CALSI_Maker00028515, CALSI_Maker00030085, CALSI_Maker00030422, CALSI_Maker00030566, CALSI_Maker00030889, CALSI_Maker00031134, CALSI_Maker00031645, CALSI_Maker00032395, CALSI_Maker00032467, CALSI_Maker00032478,
CALSI_Maker00033397, CALSI_Maker00033786, CALSI_Maker00033810, CALSI_Maker00034322, CALSI_Maker00034473, CALSI_Maker00035472, CALSI_Maker00036013, CALSI_Maker00036087, CALSI_Maker00036150, CALSI_Maker00036366, CALSI_Maker00036687, CALSI_Maker00037322, CALSI_Maker00037458, CALSI_Maker00038094, CALSI_Maker00038288, CALSI_Maker00039201, CALSI_Maker00040051, CALSI_Maker00040506, CALSI_Maker00040555, CALSI_Maker00041246, CALSI_Maker00041884, CALSI_Maker00042035, CALSI_Maker00042452, CALSI_Maker00043661, CALSI_Maker00043778,
CALSI_Maker00043867, CALSI_Maker00044223, CALSI_Maker00044498, CALSI_Maker00044565, CALSI_Maker00044654, CALSI_Maker00045046, CALSI_Maker00045272, CALSI_Maker00045360, CALSI_Maker00046036, CALSI_Maker00046038, CALSI_Maker00046535, CALSI_Maker00046634, CALSI_Maker00047257, CALSI_Maker00047383, CALSI_Maker00047542, CALSI_Maker00047931, CALSI_Maker00047960, CALSI_Maker00048411, CALSI_Maker00048758, CALSI_Maker00049585, CALSI_Maker00050550, CALSI_Maker00050980

RNA processing > ribonuclease activities (31):
CALSI_Maker00005799, CALSI_Maker00013123, CALSI_Maker00015442, CALSI_Maker00016124, CALSI_Maker00016158, CALSI_Maker00016478, CALSI_Maker00017729, CALSI_Maker00018478, CALSI_Maker00021502, CALSI_Maker00021731, CALSI_Maker00021744, CALSI_Maker00024769, CALSI_Maker00024830, CALSI_Maker00026030, CALSI_Maker00030394, CALSI_Maker00031646, CALSI_Maker00031674, CALSI_Maker00036006, CALSI_Maker00036801, CALSI_Maker00036964, CALSI_Maker00037317, CALSI_Maker00038516, CALSI_Maker00039198, CALSI_Maker00040792, CALSI_Maker00041484,
CALSI_Maker00041513, CALSI_Maker00042762, CALSI_Maker00043749, CALSI_Maker00043754, CALSI_Maker00046767, CALSI_Maker00048877

RNA processing > RNA chaperone activities (11):
CALSI_Maker00002322, CALSI_Maker00008477, CALSI_Maker00020611, CALSI_Maker00020624, CALSI_Maker00022984, CALSI_Maker00026722, CALSI_Maker00029429, CALSI_Maker00030406, CALSI_Maker00033722, CALSI_Maker00036894, CALSI_Maker00049713

RNA processing > mRNA sequestration (54):
CALSI_Maker00001613, CALSI_Maker00002882, CALSI_Maker00003307, CALSI_Maker00003504, CALSI_Maker00004292, CALSI_Maker00004473, CALSI_Maker00006217, CALSI_Maker00007308, CALSI_Maker00007911, CALSI_Maker00008259, CALSI_Maker00008421, CALSI_Maker00008629, CALSI_Maker00008635, CALSI_Maker00010748, CALSI_Maker00010856, CALSI_Maker00011654, CALSI_Maker00012634, CALSI_Maker00016207, CALSI_Maker00016746, CALSI_Maker00018401, CALSI_Maker00019449, CALSI_Maker00020152, CALSI_Maker00021702, CALSI_Maker00022270, CALSI_Maker00023634,
CALSI_Maker00023635, CALSI_Maker00024876, CALSI_Maker00028974, CALSI_Maker00029259, CALSI_Maker00029366, CALSI_Maker00030110, CALSI_Maker00030173, CALSI_Maker00032522, CALSI_Maker00034812, CALSI_Maker00034819, CALSI_Maker00034821, CALSI_Maker00035912, CALSI_Maker00036390, CALSI_Maker00037026, CALSI_Maker00037242, CALSI_Maker00039564, CALSI_Maker00040788, CALSI_Maker00040900, CALSI_Maker00041569, CALSI_Maker00042773, CALSI_Maker00042933, CALSI_Maker00044110, CALSI_Maker00045505, CALSI_Maker00046129, CALSI_Maker00046624,
CALSI_Maker00047048, CALSI_Maker00048419, CALSI_Maker00048699, CALSI_Maker00050717

RNA processing > mRNA silencing (28):
CALSI_Maker00002632, CALSI_Maker00008896, CALSI_Maker00010142, CALSI_Maker00011171, CALSI_Maker00013340, CALSI_Maker00014068, CALSI_Maker00014213, CALSI_Maker00014406, CALSI_Maker00016768, CALSI_Maker00016944, CALSI_Maker00017112, CALSI_Maker00019220, CALSI_Maker00019278, CALSI_Maker00019294, CALSI_Maker00019295, CALSI_Maker00019487, CALSI_Maker00021171, CALSI_Maker00022118, CALSI_Maker00023637, CALSI_Maker00027203, CALSI_Maker00027333, CALSI_Maker00032027, CALSI_Maker00034502, CALSI_Maker00035442, CALSI_Maker00041865,
CALSI_Maker00042795, CALSI_Maker00048203, CALSI_Maker00050018

Identifier: 16
Child terms with annotated genes: RNA processing > RNA 5'-end capping (9); RNA processing > messenger ribonucleoparticle (mRNP) export (37); RNA processing > organelle machinery (170); RNA processing > pre-mRNA splicing (212); RNA processing > RNA 3'-end processing (69); RNA processing > RNA surveillance (59); RNA processing > RNA modification (122); RNA processing > ribonuclease activities (31); RNA processing > RNA chaperone activities (11); RNA processing > mRNA sequestration (54); RNA processing > mRNA silencing (28)
